Organism: Porphyromonas loveana. Proteins placed by automatic annotation (unreviewed entries).

Sub-pathway: carbamoyl phosphate from bicarbonate
Step 1 of 1: carbamoyl-phosphate synthase (glutamine-hydrolyzing) (EC 6.3.5.5). Genes: carA (C7382_104149, A0A2U1FL50)
  hydrogencarbonate + L-glutamine + 2 ATP + H2O = carbamoyl phosphate + L-glutamate + 2 ADP + phosphate + 2 H(+) [RHEA:18633]
  L-glutamine + H2O = L-glutamate + NH4(+) [RHEA:15889]

Not placed at a step:
Other members. Genes: argR (C7382_10235, A0A2U1FP73)

Pathway: L-arginine biosynthesis (amino-acid biosynthesis) in Porphyromonas loveana.
